A KEGG organism pathway
Organism: Phytophthora sojae (Eukaryotes > Protists > Stramenopiles > Oomycetes)
Genes are placed on KEGG's reference pathway by orthology. The organism may not use every step.

[Reactions]
  GTP => 2,5-Diamino-6-(5-phospho-D-ribosylamino)pyrimidin-4(3H)-one. GTP + 4 H2O <=> Formate + 2,5-Diamino-6-(5-phospho-D-ribosylamino)pyrimidin-4(3H)-one + 2 Orthophosphate (R00425, EC 3.5.4.25). Catalysed by 3,4-dihydroxy 2-butanone 4-phosphate synthase / GTP cyclohydrolase II: PHYSODRAFT_316956, PHYSODRAFT_562495.
  D-Ribulose 5-phosphate => L-3,4-Dihydroxybutan-2-one 4-phosphate. D-Ribulose 5-phosphate <=> L-3,4-Dihydroxybutan-2-one 4-phosphate + Formate (R07281, EC 4.1.99.12). Catalysed by 3,4-dihydroxy 2-butanone 4-phosphate synthase / GTP cyclohydrolase II: PHYSODRAFT_316956, PHYSODRAFT_562495.
  5-Amino-6-(1-D-ribitylamino)uracil + L-3,4-Dihydroxybutan-2-one 4-phosphate => 6,7-Dimethyl-8-(D-ribityl)lumazine. 5-Amino-6-(1-D-ribitylamino)uracil + L-3,4-Dihydroxybutan-2-one 4-phosphate <=> 6,7-Dimethyl-8-(D-ribityl)lumazine + 2 H2O + Orthophosphate (R04457, EC 2.5.1.78). Catalysed by 6,7-dimethyl-8-ribityllumazine synthase: PHYSODRAFT_502629, PHYSODRAFT_535630, PHYSODRAFT_560112.
  Riboflavin => FMN. ATP + Riboflavin <=> ADP + FMN (R00549, EC 2.7.1.26). Catalysed by riboflavin kinase: PHYSODRAFT_257792.
  FMN => FAD. ATP + FMN <=> Diphosphate + FAD (R00161, EC 2.7.7.2). Catalysed by FAD synthetase: PHYSODRAFT_477086.
  FMN => Riboflavin. FMN + H2O <=> Riboflavin + Orthophosphate (R00548, EC 3.1.3.2). Catalysed by tartrate-resistant acid phosphatase type 5: PHYSODRAFT_250716, PHYSODRAFT_297476, PHYSODRAFT_322637, PHYSODRAFT_467435, PHYSODRAFT_474780, PHYSODRAFT_475909, PHYSODRAFT_476203, PHYSODRAFT_495209, PHYSODRAFT_516970, PHYSODRAFT_529567, PHYSODRAFT_529711, PHYSODRAFT_534714, PHYSODRAFT_539687.
  Dimethylallyl phosphate + Reduced FMN => Prenylated FMNH2. Dimethylallyl phosphate + Reduced FMN <=> Prenylated FMNH2 + Orthophosphate (R11225, EC 2.5.1.129). Catalysed by flavin prenyltransferase: PHYSODRAFT_310787.

This pathway is Riboflavin metabolism - Phytophthora sojae.
KEGG pathway psoj00740
Class: Metabolism > Metabolism of cofactors and vitamins
